Menaquinone biosynthesis in Opitutus terrae PB90-1

Class: Quinol/quinone metabolism. Proteins placed by automatic annotation (unreviewed entries).

Sub-pathway: menaquinol from 1,4-dihydroxy-2-naphthoate
Step 1 of 2: 1,4-dihydroxy-2-naphthoate polyprenyltransferase (EC 2.5.1.74). Genes: menA (Oter_3850, B1ZZ52)
  an all-trans-polyprenyl diphosphate + 1,4-dihydroxy-2-naphthoate + H(+) = a 2-demethylmenaquinol + CO2 + diphosphate [RHEA:26478]
Step 2 of 2: demethylmenaquinone methyltransferase (EC 2.1.1.163). Genes: menG (Oter_2653, B1ZUW4)
  a 2-demethylmenaquinol + S-adenosyl-L-methionine = a menaquinol + S-adenosyl-L-homocysteine + H(+) [RHEA:42640]

Not placed at a step:
Member: o-succinylbenzoate synthase (EC 4.2.1.113). Genes: menC (Oter_2806, B1ZW04)
  (1R,6R)-6-hydroxy-2-succinyl-cyclohexa-2,4-diene-1-carboxylate = 2-succinylbenzoate + H2O [RHEA:10196]
Member: 2-succinyl-5-enolpyruvyl-6-hydroxy-3-cyclohexene-1-carboxylic-acid synthase (EC 2.2.1.9). Genes: menD (Oter_3647, B1ZXC9)
  isochorismate + 2-oxoglutarate + H(+) = 5-enolpyruvoyl-6-hydroxy-2-succinyl-cyclohex-3-ene-1-carboxylate + CO2 [RHEA:25593]
Member: 1,4-dihydroxy-2-naphthoyl-CoA synthase (EC 4.1.3.36). Genes: menB (Oter_3116, B1ZZJ3)
  2-succinylbenzoyl-CoA + H(+) = 1,4-dihydroxy-2-naphthoyl-CoA + H2O [RHEA:26562]
